XMP biosynthesis via salvage pathway in Acinetobacter variabilis

Class: Purine metabolism. Proteins placed by automatic annotation (unreviewed entries).

Sub-pathway: XMP from xanthine
Step 1 of 1: xanthine phosphoribosyltransferase (EC 2.4.2.22). Genes: xpt (F969_03510, N8VBI6)
  XMP + diphosphate = xanthine + 5-phospho-alpha-D-ribose 1-diphosphate [RHEA:10800]
